AA61G00283 targets
Aethionema arabicum, PlantRegMap

Method: promoter scan with the factor's binding motif, no further support

Genes with the motif in their promoter (1111):
AA1024G00002 AA102G00006 AA102G00018 AA102G00028 AA102G00038 AA102G00039 AA102G00069 AA102G00085 AA102G00093 AA102G00102 AA102G00138 AA102G00139 AA102G00194 AA102G00214 AA102G00223 AA102G00234 AA102G00235 AA102G00273 AA102G00278 AA102G00317 AA102G00342 AA105G00003 AA105G00028 AA105G00038 AA105G00041
AA1098G00001 AA109G00023 AA10G00117 AA10G00130 AA10G00135 AA10G00146 AA10G00148 AA10G00194 AA10G00211 AA10G00212 AA10G00226 AA10G00301 AA10G00304 AA10G00313 AA10G00314 AA10G00320 AA10G00329 AA10G00337 AA10G00358 AA10G00367 AA10G00369 AA10G00384 AA10G00390 AA10G00398 AA10G00403
AA10G00408 AA10G00412 AA10G00461 AA10G00491 AA112G00003 AA113G00001 AA116G00007 AA118G00020 AA118G00021 AA118G00035 AA118G00068 AA119G00009 AA119G00015 AA119G00019 AA11G00028 AA11G00050 AA11G00051 AA11G00058 AA11G00072 AA11G00073 AA11G00075 AA11G00086 AA11G00098 AA11G00145 AA121G00005
AA121G00014 AA123G00007 AA123G00101 AA123G00109 AA123G00128 AA123G00154 AA124G00005 AA124G00014 AA12G00028 AA12G00059 AA12G00060 AA12G00066 AA12G00105 AA12G00127 AA12G00159 AA12G00169 AA12G00187 AA132G00004 AA133G00008 AA137G00001 AA137G00005 AA13G00036 AA13G00040 AA13G00053 AA13G00062
AA13G00066 AA13G00078 AA13G00084 AA13G00086 AA13G00105 AA13G00136 AA13G00137 AA13G00144 AA143G00004 AA149G00009 AA14G00037 AA14G00039 AA14G00042 AA14G00067 AA1510G00001 AA151G00008 AA15G00028 AA15G00034 AA15G00044 AA15G00070 AA15G00080 AA15G00099 AA15G00105 AA15G00114 AA15G00115
AA15G00126 AA15G00128 AA15G00138 AA15G00139 AA15G00140 AA15G00144 AA15G00148 AA15G00154 AA15G00155 AA15G00164 AA15G00188 AA15G00190 AA15G00191 AA15G00194 AA15G00195 AA15G00208 AA15G00260 AA15G00268 AA15G00310 AA160G00005 AA161G00007 AA1620G00001 AA162G00004 AA165G00002 AA166G00003
AA166G00012 AA167G00008 AA169G00004 AA16G00005 AA16G00025 AA16G00030 AA16G00040 AA16G00088 AA16G00102 AA16G00113 AA16G00118 AA170G00003 AA176G00003 AA17G00030 AA17G00041 AA17G00055 AA17G00114 AA18G00022 AA18G00053 AA18G00056 AA18G00059 AA18G00086 AA18G00091 AA18G00124 AA18G00181
AA18G00194 AA18G00195 AA18G00223 AA18G00243 AA190G00005 AA1938G00001 AA196G00007 AA1980G00002 AA198G00022 AA198G00023 AA198G00028 AA198G00029 AA198G00030 AA19G00051 AA19G00052 AA19G00072 AA19G00129 AA19G00135 AA19G00174 AA19G00192 AA19G00199 AA19G00214 AA19G00231 AA19G00282 AA19G00313
AA19G00327 AA19G00342 AA19G00406 AA19G00407 AA19G00433 AA1G00008 AA1G00044 AA1G00074 AA1G00111 AA1G00112 AA1G00128 AA1G00130 AA1G00132 AA1G00164 AA1G00175 AA200G00003 AA2035G00001 AA205G00001 AA207G00009 AA208G00005 AA20G00025 AA20G00041 AA20G00099 AA214G00001 AA21G00046
AA21G00060 AA21G00078 AA21G00104 AA21G00146 AA21G00181 AA21G00183 AA21G00208 AA21G00220 AA21G00254 AA21G00266 AA21G00276 AA21G00290 AA21G00292 AA21G00293 AA21G00325 AA21G00347 AA21G00348 AA21G00349 AA21G00357 AA21G00365 AA21G00371 AA21G00398 AA21G00471 AA21G00481 AA21G00486
AA21G00487 AA21G00500 AA21G00532 AA21G00544 AA221G00006 AA221G00007 AA224G00007 AA224G00008 AA2270G00001 AA228G00025 AA22G00036 AA22G00056 AA22G00090 AA22G00092 AA23G00037 AA23G00075 AA23G00098 AA246G00005 AA246G00008 AA246G00010 AA251G00007 AA255G00005 AA25G00021 AA25G00028 AA25G00031
AA25G00050 AA25G00053 AA25G00055 AA25G00056 AA25G00068 AA25G00069 AA25G00091 AA25G00103 AA25G00110 AA25G00118 AA25G00135 AA25G00146 AA25G00147 AA26G00081 AA26G00104 AA26G00127 AA26G00134 AA26G00164 AA26G00173 AA26G00232 AA26G00282 AA26G00310 AA26G00311 AA26G00314 AA26G00379
AA26G00387 AA26G00388 AA26G00400 AA26G00437 AA26G00461 AA26G00465 AA26G00475 AA26G00480 AA26G00517 AA26G00533 AA26G00538 AA26G00599 AA26G00604 AA26G00617 AA26G00624 AA26G00653 AA26G00702 AA26G00709 AA26G00740 AA26G00759 AA26G00824 AA271G00008 AA273G00001 AA27G00030 AA27G00031
AA27G00038 AA27G00044 AA27G00048 AA27G00055 AA27G00061 AA27G00118 AA27G00119 AA27G00120 AA27G00121 AA27G00183 AA27G00210 AA287G00003 AA28G00009 AA28G00014 AA28G00030 AA290G00002 AA290G00003 AA29G00026 AA29G00114 AA29G00155 AA29G00161 AA29G00194 AA29G00231 AA29G00242 AA29G00273
AA29G00277 AA29G00278 AA29G00287 AA29G00300 AA29G00326 AA2G00027 AA2G00038 AA2G00040 AA2G00071 AA2G00079 AA2G00090 AA2G00094 AA2G00096 AA2G00107 AA2G00108 AA2G00164 AA2G00183 AA2G00209 AA2G00215 AA304G00006 AA304G00008 AA30G00027 AA30G00044 AA30G00050 AA30G00078
AA30G00122 AA30G00128 AA30G00129 AA30G00146 AA30G00154 AA30G00182 AA30G00201 AA30G00202 AA30G00203 AA30G00278 AA30G00290 AA30G00309 AA30G00310 AA30G00317 AA30G00335 AA30G00349 AA30G00369 AA31G00006 AA31G00022 AA31G00036 AA31G00092 AA31G00093 AA31G00109 AA31G00124 AA31G00133
AA31G00134 AA31G00184 AA31G00197 AA31G00215 AA31G00216 AA31G00253 AA31G00296 AA31G00310 AA31G00356 AA31G00366 AA31G00368 AA31G00399 AA31G00409 AA31G00434 AA31G00473 AA31G00494 AA31G00503 AA31G00506 AA31G00509 AA31G00524 AA31G00535 AA31G00536 AA31G00543 AA31G00547 AA31G00560
AA31G00581 AA31G00600 AA31G00645 AA31G00649 AA31G00657 AA31G00694 AA31G00704 AA31G00740 AA31G00766 AA31G00830 AA31G00841 AA31G00870 AA31G00872 AA31G00885 AA324G00003 AA32G00026 AA32G00102 AA32G00107 AA32G00114 AA32G00211 AA32G00243 AA32G00271 AA32G00334 AA32G00351 AA32G00358
AA32G00369 AA32G00430 AA32G00446 AA32G00475 AA32G00479 AA32G00480 AA32G00497 AA32G00515 AA32G00527 AA32G00534 AA32G00544 AA32G00577 AA32G00578 AA32G00590 AA32G00598 AA32G00600 AA32G00603 AA32G00617 AA32G00630 AA32G00657 AA32G00665 AA32G00712 AA32G00713 AA32G00791 AA32G00870
AA32G00873 AA32G00906 AA32G00916 AA32G00937 AA32G00938 AA32G00969 AA32G01003 AA32G01004 AA32G01009 AA32G01029 AA32G01031 AA32G01033 AA32G01067 AA32G01070 AA32G01093 AA32G01094 AA32G01113 AA32G01154 AA32G01225 AA32G01233 AA32G01234 AA331G00002 AA335G00002 AA33G00003 AA33G00011
AA33G00051 AA33G00074 AA33G00110 AA33G00131 AA33G00134 AA33G00135 AA33G00140 AA33G00149 AA33G00150 AA33G00183 AA33G00195 AA33G00201 AA33G00203 AA33G00205 AA33G00209 AA33G00210 AA33G00245 AA33G00254 AA33G00306 AA33G00354 AA343G00006 AA352G00002 AA35G00017 AA35G00018 AA35G00066
AA36G00026 AA36G00040 AA37G00015 AA37G00029 AA37G00032 AA37G00041 AA37G00104 AA37G00128 AA37G00129 AA37G00151 AA37G00164 AA38G00045 AA38G00075 AA38G00084 AA38G00092 AA38G00097 AA392G00003 AA394G00014 AA397G00001 AA39G00027 AA39G00054 AA39G00055 AA39G00061 AA39G00151 AA39G00152
AA39G00158 AA39G00165 AA39G00190 AA39G00202 AA39G00253 AA39G00294 AA39G00296 AA39G00334 AA39G00337 AA39G00341 AA39G00345 AA39G00346 AA39G00379 AA39G00397 AA39G00416 AA39G00455 AA39G00475 AA39G00478 AA39G00490 AA39G00510 AA39G00511 AA39G00530 AA39G00548 AA39G00550 AA39G00585
AA39G00612 AA39G00645 AA39G00682 AA39G00698 AA39G00717 AA39G00719 AA39G00730 AA39G00731 AA39G00743 AA39G00759 AA39G00764 AA39G00765 AA39G00785 AA39G00817 AA3G00011 AA3G00013 AA3G00036 AA3G00054 AA3G00056 AA3G00104 AA3G00155 AA3G00164 AA3G00166 AA3G00169 AA3G00255
AA3G00262 AA3G00268 AA3G00269 AA3G00277 AA3G00321 AA40G00052 AA40G00098 AA40G00129 AA40G00150 AA40G00189 AA40G00193 AA40G00224 AA40G00240 AA40G00243 AA40G00258 AA40G00267 AA40G00286 AA40G00330 AA40G00344 AA40G00374 AA40G00375 AA40G00379 AA40G00390 AA40G00392 AA40G00394
AA40G00395 AA40G00396 AA40G00397 AA40G00403 AA40G00427 AA40G00448 AA40G00450 AA40G00474 AA40G00476 AA40G00479 AA40G00480 AA40G00502 AA40G00535 AA40G00609 AA40G00645 AA40G00677 AA41G00053 AA41G00057 AA41G00059 AA420G00007 AA42G00046 AA439G00001 AA43G00013 AA43G00014 AA43G00086
AA43G00109 AA43G00117 AA446G00003 AA447G00006 AA44G00001 AA44G00048 AA44G00064 AA44G00065 AA44G00140 AA44G00155 AA44G00207 AA44G00213 AA44G00246 AA44G00259 AA44G00294 AA44G00329 AA44G00347 AA44G00348 AA44G00351 AA44G00354 AA44G00360 AA44G00386 AA44G00396 AA44G00475 AA44G00476
AA44G00483 AA44G00518 AA44G00553 AA44G00556 AA44G00572 AA44G00592 AA44G00629 AA44G00653 AA44G00678 AA44G00680 AA44G00706 AA44G00729 AA45G00005 AA46G00029 AA46G00040 AA46G00053 AA46G00054 AA46G00061 AA46G00065 AA46G00086 AA46G00087 AA46G00116 AA46G00123 AA46G00131 AA46G00151
AA46G00160 AA46G00196 AA46G00201 AA46G00212 AA46G00215 AA46G00216 AA476G00001 AA484G00001 AA48G00004 AA48G00042 AA4G00015 AA4G00041 AA4G00099 AA4G00100 AA4G00119 AA4G00125 AA4G00126 AA4G00158 AA4G00176 AA4G00180 AA4G00184 AA4G00202 AA4G00203 AA4G00205 AA4G00208
AA4G00228 AA4G00288 AA4G00309 AA4G00335 AA4G00336 AA509G00001 AA50G00046 AA51G00035 AA52G00010 AA52G00039 AA52G00064 AA53G00006 AA53G00055 AA53G00255 AA53G00279 AA53G00290 AA53G00352 AA53G00357 AA53G00366 AA53G00388 AA53G00404 AA53G00445 AA53G00454 AA53G00459 AA53G00473
AA53G00477 AA53G00505 AA53G00529 AA53G00548 AA53G00549 AA53G00605 AA53G00623 AA53G00632 AA53G00659 AA53G00704 AA53G00705 AA53G00746 AA53G00748 AA53G00771 AA53G00779 AA53G00814 AA53G00864 AA53G00940 AA53G00999 AA53G01028 AA53G01075 AA53G01076 AA53G01096 AA53G01133 AA53G01135
AA53G01141 AA53G01171 AA53G01207 AA53G01265 AA53G01270 AA53G01285 AA53G01290 AA53G01333 AA53G01340 AA53G01352 AA53G01353 AA53G01372 AA53G01397 AA53G01399 AA53G01403 AA53G01424 AA54G00004 AA54G00008 AA54G00014 AA54G00027 AA54G00064 AA54G00094 AA54G00103 AA54G00122 AA54G00137
AA54G00143 AA54G00156 AA54G00157 AA54G00221 AA54G00239 AA54G00260 AA54G00300 AA54G00331 AA54G00332 AA54G00351 AA54G00390 AA54G00401 AA54G00406 AA54G00423 AA54G00425 AA54G00426 AA557G00001 AA55G00015 AA55G00065 AA561G00001 AA56G00031 AA56G00040 AA56G00043 AA56G00065 AA56G00067
AA57G00045 AA57G00051 AA57G00052 AA57G00058 AA57G00126 AA57G00135 AA57G00143 AA57G00152 AA57G00154 AA57G00164 AA57G00174 AA57G00187 AA57G00202 AA57G00208 AA57G00209 AA57G00219 AA57G00281 AA57G00306 AA57G00310 AA57G00314 AA57G00340 AA57G00345 AA57G00353 AA57G00362 AA57G00382
AA57G00389 AA57G00390 AA57G00391 AA57G00399 AA57G00400 AA57G00435 AA57G00445 AA57G00461 AA57G00468 AA57G00473 AA584G00001 AA586G00002 AA587G00001 AA58G00025 AA598G00001 AA59G00016 AA5G00019 AA5G00030 AA5G00058 AA5G00079 AA5G00093 AA5G00107 AA5G00145 AA5G00155 AA5G00166
AA5G00169 AA5G00174 AA5G00178 AA5G00198 AA5G00283 AA5G00315 AA5G00316 AA5G00317 AA5G00318 AA5G00319 AA5G00320 AA5G00321 AA5G00322 AA60G00001 AA60G00014 AA60G00042 AA60G00062 AA60G00096 AA60G00148 AA60G00159 AA60G00180 AA60G00193 AA60G00203 AA60G00219 AA61G00009
AA61G00045 AA61G00055 AA61G00075 AA61G00085 AA61G00086 AA61G00088 AA61G00123 AA61G00129 AA61G00130 AA61G00131 AA61G00206 AA61G00251 AA61G00252 AA61G00278 AA61G00327 AA61G00344 AA61G00346 AA61G00355 AA61G00386 AA61G00410 AA61G00462 AA61G00464 AA61G00492 AA61G00500 AA61G00520
AA61G00605 AA61G00615 AA61G00620 AA61G00629 AA61G00631 AA61G00637 AA61G00674 AA61G00686 AA625G00001 AA638G00001 AA63G00023 AA63G00027 AA64G00018 AA65G00052 AA65G00074 AA65G00083 AA65G00086 AA65G00108 AA65G00128 AA65G00176 AA65G00177 AA65G00178 AA65G00179 AA65G00180 AA65G00217
AA65G00245 AA65G00251 AA65G00289 AA65G00295 AA65G00299 AA65G00303 AA65G00312 AA65G00345 AA65G00350 AA67G00034 AA68G00018 AA68G00036 AA68G00041 AA68G00042 AA69G00002 AA69G00007 AA69G00023 AA69G00037 AA69G00048 AA6G00028 AA6G00052 AA6G00087 AA6G00110 AA6G00125 AA6G00158
AA6G00179 AA6G00190 AA6G00193 AA6G00194 AA6G00212 AA6G00240 AA6G00258 AA6G00259 AA6G00290 AA6G00327 AA6G00329 AA6G00338 AA706G00001 AA70G00005 AA70G00017 AA71G00012 AA73G00003 AA746G00001 AA74G00003 AA74G00006 AA74G00013 AA751G00003 AA75G00020 AA77G00013 AA77G00014
AA78G00036 AA7G00018 AA7G00020 AA7G00058 AA7G00064 AA7G00065 AA81G00054 AA81G00057 AA81G00063 AA83G00011 AA86G00010 AA873G00001 AA87G00005 AA87G00047 AA87G00066 AA87G00076 AA87G00095 AA87G00109 AA87G00112 AA87G00143 AA87G00153 AA87G00154 AA87G00172 AA87G00199 AA87G00230
AA87G00239 AA87G00248 AA87G00253 AA87G00261 AA87G00310 AA87G00312 AA87G00313 AA87G00317 AA87G00346 AA87G00374 AA886G00002 AA88G00010 AA89G00057 AA8G00011 AA8G00013 AA8G00022 AA8G00048 AA8G00056 AA8G00057 AA8G00065 AA8G00106 AA8G00212 AA8G00230 AA8G00231 AA8G00265
AA8G00301 AA8G00339 AA8G00348 AA90G00047 AA90G00049 AA90G00062 AA90G00063 AA93G00020 AA93G00027 AA93G00028 AA93G00033 AA93G00037 AA93G00038 AA93G00039 AA93G00050 AA93G00052 AA93G00065 AA93G00075 AA93G00076 AA93G00092 AA93G00114 AA93G00117 AA93G00122 AA93G00161 AA93G00191
AA93G00205 AA93G00237 AA93G00241 AA93G00272 AA93G00283 AA93G00289 AA94G00005 AA96G00053 AA96G00060 AA96G00065 AA96G00069 AA96G00083 AA96G00086 AA96G00111 AA96G00113 AA96G00143 AA96G00147 AA96G00155 AA96G00156 AA97G00004 AA97G00027 AA98G00015 AA9G00046 AA9G00057 AA9G00079
AA9G00080 AA9G00130 AA9G00142 AA9G00143 AA9G00146 AA9G00152 AA9G00167 AA9G00194 AA9G00195 AA9G00199 AA9G00202
